# RNA biosynthesis > RNA polymerase II-dependent transcription > transcription co-activation > TFIId complex > component TAF11

Organism: Oryza sativa ssp. japonica
Source: MapMan bin assignment (PLAZA 5.0)

Genes assigned to this bin (1):
- LOC4325286 (transcription initiation factor TFIID subunit 11)

Identifier: 15.3.4.2.7
Parent bin: RNA biosynthesis > RNA polymerase II-dependent transcription > transcription co-activation > TFIId complex
